XMP biosynthesis via de novo pathway in Paramicrobacterium humi

Class: Purine metabolism. Proteins placed by automatic annotation (unreviewed entries).

Sub-pathway: XMP from IMP
Step 1 of 1: IMP dehydrogenase (EC 1.1.1.205). Genes: guaB (SAMN04489806_0376, A0A1H4IYX2)
  IMP + NAD(+) + H2O = XMP + NADH + H(+) [RHEA:11708]
